Organism: Danio rerio

Receptors in cell-cell communication lists:
1. itga8: listed by ConnectomeDB2025; inferred from the human pair; PMID 11470831
2. itgb1a: listed by ConnectomeDB2025; inferred from the human pair; PMID 11470831

Ligand: npnta